Organism: Pyricularia grisea. Proteins placed by automatic annotation (unreviewed entries).

Member: glutamate synthase (NADH) (EC 1.4.1.14). Genes: PgNI_07601 (A0A6P8B1K5)
  2 L-glutamate + NAD(+) = L-glutamine + 2-oxoglutarate + NADH + H(+) [RHEA:13753]

Pathway: nitrogen metabolism (energy metabolism) in Pyricularia grisea.
